Taurine and hypotaurine metabolism in unclassified Lachnoclostridium (metagenomic species pangenome msp_0750)
Subsystem of Gut microbiome atlas model msp_0750, a genome-scale metabolic model of unclassified Lachnoclostridium (metagenomic species pangenome msp_0750). It holds 3 reactions.
The model file names no subsystems; reactions are grouped by the subsystem or pathway that their identifiers have in BiGG, VMH, KEGG or MetaCyc, so a group may be only a fragment of its pathway.

- Phosphate + Acetyl-CoA + H+ <=> CoA + Acetylphosphate in the cytosol. Acetyl-CoA:orthophosphate acetyltransferase (EC 2.3.1.8), no gene assigned.
- ADP + Acetylphosphate => ATP + Acetate + H+ in the cytosol. ATP:acetate phosphotransferase (EC 2.7.2.1, 2.7.2.15), no gene assigned.
- H2O + NAD + 3-Sulfinoalanine => NADH + H+ + L-Cysteate in the cytosol. rxn01758, no gene assigned.